# Enzyme classification > EC_4 lyases > EC_4.6 phosphorus-oxygen lyase

Organism: Beta vulgaris
Source: MapMan bin assignment (PLAZA 5.0)

Genes assigned to this bin (1):
- EL10Ac5g12833

Identifier: 50.4.5
Parent bin: Enzyme classification > EC_4 lyases
